Organism: Archaeoglobus fulgidus DSM 4304. Proteins placed by automatic annotation (unreviewed entries).

Sub-pathway: nicotinate D-ribonucleotide from nicotinate
Step 1 of 1: nicotinate phosphoribosyltransferase (EC 6.3.4.21). Genes: AF_0821 (O29437)
  5-phospho-alpha-D-ribose 1-diphosphate + nicotinate + ATP + H2O = nicotinate beta-D-ribonucleotide + ADP + phosphate + diphosphate [RHEA:36163]

Pathway: NAD(+) biosynthesis (cofactor biosynthesis) in Archaeoglobus fulgidus DSM 4304.
